L-homocysteine biosynthesis in Micromonospora acroterricola

Class: Amino-acid biosynthesis. Proteins placed by automatic annotation (unreviewed entries).

Sub-pathway: L-homocysteine from S-adenosyl-L-homocysteine
Step 1 of 1: adenosylhomocysteinase (EC 3.13.2.1). Genes: ahcY (DKT68_19155, A0A317CYB2)
  S-adenosyl-L-homocysteine + H2O = L-homocysteine + adenosine [RHEA:21708]
